MapMan bin: RNA processing > mRNA silencing > transacting siRNA pathway > DRB4-DRB7.1 dsRNA-binding regulator complex
Species: Secale cereale
Database: MapMan bin assignment (PLAZA 5.0)
Identifier: 16.9.1.4
Parent bin: RNA processing > mRNA silencing > transacting siRNA pathway
Child terms with annotated genes: RNA processing > mRNA silencing > transacting siRNA pathway > DRB4-DRB7.1 dsRNA-binding regulator complex > component DRB7 (1)

RNA processing > mRNA silencing > transacting siRNA pathway > DRB4-DRB7.1 dsRNA-binding regulator complex > component DRB7 (1):
- GWHGASIY009543
